Quorum sensing - Haemophilus parainfluenzae
KEGG pathway hpr02024
Organism: Haemophilus parainfluenzae (Prokaryotes > Bacteria > other Gammaproteobacteria > Haemophilus)
Genes are placed on KEGG's reference pathway by orthology. The organism may not use every step.
Class: Cellular Processes > Cellular community - prokaryotes

Interactions and regulation (reference wiring, genes placed by orthology):
* Key: -> activation, -| inhibition, => induced expression, =| repressed expression, --- binding, -+- dissociation, ..> indirect effect, -/- lost interaction, ... state change.
* PARA_15680 [qseC] -> PARA_15670 [qseB] (phosphorylation)
* PARA_06090 [luxS] is linked to R-THMF (relation type not given)

Genes:
* PARA_06090: S-ribosylhomocysteinase [K07173; EC 4.4.1.21]
* PARA_10720: HF-I, host factor for RNA phage Q beta replication [K03666]
* PARA_16870: component I of anthranilate synthase [K01657; EC 4.1.3.27]
* PARA_16880: unnamed protein product [K01658; EC 4.1.3.27]
* PARA_17900: 3-deoxy-D-arabino-heptulosonate-7-phosphate synthase, phenylalanine repressible [K01626; EC 2.5.1.54]
* PARA_15680: sensory histidine kinase in two-component regulatory system with QseB [K07645; EC 2.7.13.3]
* PARA_15670: DNA-binding response regulator in two-component regulatory system with QseC [K07666]
* PARA_05220: unnamed protein product [K02055]
* PARA_05210: unnamed protein product [K02053]
* PARA_05200: unnamed protein product [K02054]
* PARA_05190: unnamed protein product [K02052]
* PARA_10800: unnamed protein product [K01728; EC 4.2.2.2]
* PARA_00020: unnamed protein product [K01897; EC 6.2.1.3]
* PARA_17270: acyl-CoA synthetase (long-chain-fatty-acid--CoA ligase) [K01897; EC 6.2.1.3]
* PARA_00690: DNA-binding transcriptional dual regulator [K10914]
* PARA_18450: GTP cyclohydrolase II [K01497; EC 3.5.4.25]
* PARA_19510: fused diaminohydroxyphosphoribosylaminopyrimidine deaminase and 5-amino-6-(5-phosphoribosylamino) uracil reductase [K11752; EC 3.5.4.26, 1.1.1.193]
* PARA_03580: unnamed protein product [K09936]
* PARA_08190: oligopeptide transporter subunit [K15580]
* PARA_08180: oligopeptide transporter subunit [K15581]
* PARA_08170: oligopeptide transporter subunit [K15582]
* PARA_08160: oligopeptide transporter subunit [K15583]
* PARA_08150: oligopeptide transporter subunit [K10823]
* PARA_16650: predicted transporter subunit: periplasmic-binding component of ABC superfamily [K02035]
* PARA_18750: unnamed protein product [K02035]
* PARA_16220: unnamed protein product [K02033]
* PARA_16230: unnamed protein product [K02031]
* PARA_16240: unnamed protein product [K02032]
* PARA_00550: cytoplasmic insertase into membrane protein, Sec system [K03217]
* PARA_03310: preprotein translocase membrane subunit [K03073]
* PARA_09660: preprotein translocase membrane subunit [K03075]
* PARA_07090: preprotein translocase membrane subunit [K03076]
* PARA_01420: SecYEG protein translocase auxillary subunit [K03210]
* PARA_02380: preprotein translocase subunit, ATPase [K03070; EC 7.4.2.8]
* PARA_06850: fused Signal Recognition Particle (SRP) receptor: membrane binding protein/conserved protein [K03110]
* PARA_06250: protein export chaperone [K03071]
* PARA_00140: Signal Recognition Particle (SRP) component with 4.5S RNA (ffs) [K03106; EC 3.6.5.4]
